EMBL GEMs Nocardioides lianchengensis CGMCC 4 6858: Arginine and proline metabolism
Organism: Nocardioides lianchengensis CGMCC 4 6858
25 reactions and 28 genes.
The model file names no subsystems; reactions are grouped by the subsystem or pathway that their identifiers have in BiGG, VMH, KEGG or MetaCyc, so a group may be only a fragment of its pathway.

reaction | equation | compartment | EC | gene rule | PMID
Acetylornithine deacetylase | N2-Acetyl-L-ornithine + H2O -> Acetate + Ornithine | cytosol | 3.5.1.16 | WP_090856398.1 | -
Ornithine carbamoyltransferase | Carbamoyl phosphate + Ornithine <-> L-Citrulline + H+ + Phosphate | cytosol | 2.1.3.3 | WP_090855553.1 | -
Argininosuccinate synthase | L-Aspartate + ATP + L-Citrulline -> AMP + N(omega)-(L-Arginino)succinate + H+ + Diphosphate | cytosol | 6.3.4.5 | WP_090855559.1 | -
Argininosuccinate lyase | N(omega)-(L-Arginino)succinate <-> L-Arginine + Fumarate | cytosol | 4.3.2.1 | WP_090855559.1 or WP_090855567.1 | -
Arginine decarboxylase | L-Arginine + H+ -> Agmatine + CO2 | cytosol | 4.1.1.19 | WP_090855491.1 | -
Ornithine transaminase | 2-Oxoglutarate + Ornithine -> L-Glutamate + L-Glutamate 5-semialdehyde | cytosol | 2.6.1.13 | WP_090860374.1 | -
L-glutamate 5-semialdehyde dehydratase (spontaneous) | L-Glutamate 5-semialdehyde -> 1-Pyrroline-5-carboxylate + H+ + H2O | cytosol | - | none (spontaneous) | -
1-pyrroline-5-carboxylate dehydrogenase | 1-Pyrroline-5-carboxylate + 2 H2O + NAD+ -> L-Glutamate + H+ + NADH | cytosol | 1.5.1.12 | WP_090857834.1 | -
N-acetylglutamate synthase | Acetyl-CoA + L-Glutamate -> N-Acetyl-L-glutamate + CoA + H+ | cytosol | 2.3.1.1 | WP_090855544.1 | -
Acetylglutamate kinase | N-Acetyl-L-glutamate + ATP -> N-Acetyl-L-glutamyl 5-phosphate + ADP | cytosol | 2.7.2.8 | WP_090855547.1 | -
N-acetyl-g-glutamyl-phosphate reductase | N-Acetyl-L-glutamate 5-semialdehyde + NADP+ + Phosphate <-> N-Acetyl-L-glutamyl 5-phosphate + H+ + NADPH | cytosol | 1.2.1.38 | WP_090855686.1 | -
Acetylornithine transaminase | N2-Acetyl-L-ornithine + 2-Oxoglutarate <-> N-Acetyl-L-glutamate 5-semialdehyde + L-Glutamate | cytosol | 2.6.1.11 | WP_090853829.1 or WP_090855550.1 | -
N-acetylornithine deacetylase | N-Acetyl-L-glutamate 5-semialdehyde + H2O -> Acetate + L-Glutamate 5-semialdehyde | cytosol | - | WP_090856398.1 | -
Glutamate 5-kinase | ATP + L-Glutamate -> ADP + L-Glutamate 5-phosphate | cytosol | 2.7.2.11 | WP_090853229.1 | -
Glutamate-5-semialdehyde dehydrogenase | L-Glutamate 5-phosphate + H+ + NADPH -> L-Glutamate 5-semialdehyde + NADP+ + Phosphate | cytosol | 1.2.1.41 | WP_090859391.1 | -
Glutamate 5 semialdehyde dehydrogenase | L-Glutamate 5-phosphate + H+ + NADH -> L-Glutamate 5-semialdehyde + NAD+ + Phosphate | cytosol | 1.2.1.41 | WP_090859391.1 | -
Pyrroline-5-carboxylate reductase | 1-Pyrroline-5-carboxylate + 2 H+ + NADPH -> NADP+ + L-Proline | cytosol | 1.5.1.2 | WP_090856693.1 | -
Proline dehydrogenase | FAD + L-Proline -> 1-Pyrroline-5-carboxylate + FADH2 + H+ | cytosol | 1.5.99.8 | WP_090857494.1 | -
Pyrroline-5-carboxylate reductase(nadh) | 1-Pyrroline-5-carboxylate + 2 H+ + NADH -> NAD+ + L-Proline | cytosol | 1.5.99.8 | WP_090856693.1 | -
Carbamoyl-phosphate synthase (glutamine-hydrolysing) | 2 ATP + L-Glutamine + H2O + Bicarbonate -> 2 ADP + Carbamoyl phosphate + L-Glutamate + 2 H+ + Phosphate | cytosol | 6.3.5.5 | WP_090855381.1 or WP_090855385.1 | -
Putrescine Transaminase | 2-Oxoglutarate + Putrescine -> 4-Aminobutanal + L-Glutamate | cytosol | 2.6.1.82 | - | -
Aminobutyraldehyde dehydrogenase | 4-Aminobutanal + H2O + NAD+ -> 4-Aminobutanoate + 2 H+ + NADH | cytosol | 1.2.1.3 | WP_090852669.1 or WP_090854180.1 | -
4-aminobutyrate transaminase | 4-Aminobutanoate + 2-Oxoglutarate -> L-Glutamate + Succinic semialdehyde | cytosol | 2.6.1.19 | WP_090849683.1 or WP_090850716.1 or WP_090852635.1 or WP_090853829.1 | -
Succinate-semialdehyde dehydrogenase (NAD) | H2O + NAD+ + Succinic semialdehyde -> 2 H+ + NADH + Succinate | cytosol | 1.2.1.24 | WP_090851232.1 or WP_090853889.1 | -
Succinate-semialdehyde dehydrogenase (NADP) | H2O + NADP+ + Succinic semialdehyde -> 2 H+ + NADPH + Succinate | cytosol | 1.2.1.79 | WP_090849922.1 or WP_090849924.1 or WP_090851232.1 or WP_090853889.1 or WP_090857099.1 | -

Genes: WP_090849683.1, WP_090850716.1, WP_090852635.1, WP_090853829.1, WP_090852669.1, WP_090854180.1, WP_090855547.1, WP_090855544.1, WP_090856398.1, WP_090855550.1, WP_090855686.1, WP_090855491.1, WP_090855559.1, WP_090855567.1, WP_090855381.1, WP_090855385.1, WP_090859391.1, WP_090853229.1, WP_090855553.1, WP_090860374.1, WP_090857834.1, WP_090856693.1, WP_090857494.1, WP_090851232.1, WP_090853889.1, WP_090849922.1, WP_090849924.1, WP_090857099.1